Organism: Durio zibethinus
Source: MapMan bin assignment (PLAZA 5.0)

Genes assigned to this bin (4):
Duzib168G0287 Duzib187G0621 Duzib205G1249 Duzib235G0007

MapMan bin: Multi-process regulation > Programmed Cell Death (PCD) system > vacuole-mediated cell death > cysteine proteinase (VPE)
Identifier: 27.2.4.1
Parent bin: Multi-process regulation > Programmed Cell Death (PCD) system > vacuole-mediated cell death
